Organism: Medicago truncatula
Source: MapMan bin assignment (PLAZA 5.0)

Genes assigned to this bin (13):
Medtr1g012010, Medtr1g012015, Medtr1g014390, Medtr1g029560, Medtr3g006860, Medtr6g006710, Medtr6g006850, Medtr6g061650, Medtr6g079410, Medtr6g079950, Medtr6g080120, Medtr6g463380, Medtr7g025575

MapMan bin: Protein homeostasis > proteolysis > metallopeptidase activities > M48 families > zinc metalloprotease (OMA1)
Identifier: 19.4.5.5.3
Parent bin: Protein homeostasis > proteolysis > metallopeptidase activities > M48 families
